MapMan bin: Lipid metabolism > lipid trafficking > endoplasmic reticulum-plasma membrane lipid transfer
Species: Helianthus annuus
Database: MapMan bin assignment (PLAZA 5.0)
Identifier: 5.8.1
Parent bin: Lipid metabolism > lipid trafficking
Child terms with annotated genes: Lipid metabolism > lipid trafficking > endoplasmic reticulum-plasma membrane lipid transfer > lipid transfer protein (ORP3a) (3); Lipid metabolism > lipid trafficking > endoplasmic reticulum-plasma membrane lipid transfer > endoplasmic reticulum-plasma membrane tethering protein (SYTa/b/c) (7)

Lipid metabolism > lipid trafficking > endoplasmic reticulum-plasma membrane lipid transfer > lipid transfer protein (ORP3a) (3):
- HanXRQChr03g0093041
- HanXRQChr04g0106011
- HanXRQChr13g0423231

Lipid metabolism > lipid trafficking > endoplasmic reticulum-plasma membrane lipid transfer > endoplasmic reticulum-plasma membrane tethering protein (SYTa/b/c) (7):
HanXRQChr05g0145281, HanXRQChr08g0218811, HanXRQChr12g0368731, HanXRQChr13g0387181, HanXRQChr13g0400151, HanXRQChr15g0478761, HanXRQChr17g0544231
